Protein biosynthesis > ribosome biogenesis > small ribosomal subunit (SSU) > SSU proteome > component RPS14
Solanum tuberosum, MapMan bin assignment (PLAZA 5.0)

Identifier: 17.1.3.1.15
Parent bin: Protein biosynthesis > ribosome biogenesis > small ribosomal subunit (SSU) > SSU proteome

Genes assigned to this bin (3):
- PGSC0003DMG400008865
- PGSC0003DMG400028162
- LOC102581547 (40S ribosomal protein S14-2-like)
